L-arabinose degradation via L-ribulose in Jiangella asiatica

Class: Carbohydrate degradation. Proteins placed by automatic annotation (unreviewed entries).

Sub-pathway: D-xylulose 5-phosphate from L-arabinose (bacterial route)
Step 1 of 3: L-arabinose isomerase (EC 5.3.1.4). Genes: araA (E1269_19355, A0A4R5DCC8)
  beta-L-arabinopyranose = L-ribulose [RHEA:14821]
Step 2 of 3: ribulokinase (EC 2.7.1.16). Genes: araB (E1269_19365, A0A4R5DBL3)
  D-ribulose + ATP = D-ribulose 5-phosphate + ADP + H(+) [RHEA:17601]
  L-ribulose + ATP = L-ribulose 5-phosphate + ADP + H(+) [RHEA:22072]
